AGORA2 Allobaculum stercoricanis DSM 13633: Reactions with no subsystem
Organism: Allobaculum stercoricanis DSM 13633
2 reactions and 5 genes.

- ADP [cytosol] + 4 H+ [extracellular space] + phosphate [cytosol] => ATP [cytosol] + H2O [cytosol] + 3 H+ [cytosol]. ATP synthase (four protons for one ATP) (EC 3.6.3.14), encoded by atpD and atpG and atpA and unknown gene and atpH and atpC and unknown genes.
- 0.0030965 10-Formyltetrahydrofolate + 0.0030965 2-Demethylmenaquinone 8 + 0.0030965 5-Methyltetrahydrofolate + 0.0030965 acyl carrier protein + 0.025011 Peptidoglycan polymer (n subunits) + 0.0030965 Adenosylcobalamin + 0.42793 L-alanine + 0.0030965 S-Adenosyl-L-methionine + 0.2467 L-arginine + 0.20083 L-asparagine + 0.20083 L-aspartate + 40.1102 ATP + 0.0030965 calcium(2+) + 0.0030965 Chloride + 0.010648 cardiolipin (tetraoctadecanoyl, n-C18:0) + 0.010648 cardiolipin (14-methyl-hexadecanoyl, anteiso-C17) + 0.010648 cardiolipin (15-methyl-hexadecanoyl, iso-C17) + 0.0030965 CoA + 0.0030965 Co2+ + 0.084104 CTP + 0.0030965 Cu2+ + 0.076147 L-cysteine + 0.019932 dATP + 0.012113 dCTP + 0.012113 dGTP + DNA replication + 0.019932 dTTP + 0.0030965 FAD + 0.0030965 Fe2+ + 0.0030965 Fe3+ + 0.21909 L-glutamine + 0.21909 L-glutamate + 0.50987 Glycine + 0.001806 glycerol teichoic acid (n=45), linked, unsubstituted + 0.001806 glycerol teichoic acid (n=45), linked, D-ala substituted + 0.001806 glycerol teichoic acid (n=45), linked, glucose substituted + 0.0030965 Reduced glutathione + 0.13541 GTP + 35.5403 H2O + 0.079264 L-histidine + 0.2418 L-isoleucine + 0.0030965 potassium + 0.37539 L-leucine + 0.28544 L-lysine + 0.1278 L-methionine + 0.0030965 magnesium + 0.0030965 Mn2+ + 0.0030965 Menaquinone 8 + 0.0030965 NAD+ + 0.0030965 NADP+ + 0.010648 phosphatidylethanolamine (dioctadecanoyl, n-C18:0) + 0.010648 Phosphatidylethanolamine (14-methyl-hexadecanoyl, anteiso-C17) + 0.010648 Phosphatidylethanolamine (15-methyl-hexadecanoyl, iso-C17) + 0.010648 Phosphatidylglycerol (dioctadecanoyl, n-C18:0) + 0.010648 Phosphatidylglycerol (14-methyl-hexadecanoyl, anteiso-C17) + 0.010648 Phosphatidylglycerol (15-methyl-hexadecanoyl, iso-C17) + 0.15452 L-phenylalanine + 0.0030965 Protoheme + 0.18435 L-proline + Protein biosynthesis + 0.0030965 Putrescine + 0.0030965 Pyridoxal 5-phosphate + 0.0030965 Ubiquinone-8 + 0.0030965 Riboflavin + RNA transcription + 0.17946 L-serine + 0.0030965 Siroheme + 0.0030965 sulfate + 0.0030965 Spermidine + 0.001885 minor teichoic acid (acetylgalactosamine glucose phosphate, n=30) + 0.0030965 5,6,7,8-Tetrahydrofolate + 0.0030965 Thiamine diphosphate + 0.21107 L-threonine + 0.047202 L-tryptophan + 0.12068 L-tyrosine + 0.025011 Undecaprenyl diphosphate + 0.090832 UTP + 0.35223 L-valine + 0.0030965 Zinc => 0.025011 Peptidoglycan polymer (n-1 subunits) + 40 ADP + 0.0030965 apoprotein + Produced biomass + 0.0030965 Cobinamide + 0.0030965 5,6-Dimethylbenzimidazole + 40 H+ + 39.9969 phosphate + 0.48461 Diphosphate in the cytosol. bio1, no gene assigned.

Genes: atpD, atpG, atpA, atpH, atpC